Menaquinone biosynthesis in Methanocella paludicola SANAE

Class: Quinol/quinone metabolism. Proteins placed by automatic annotation (unreviewed entries).

Other members. Genes: MCP_2430 (D1Z1D0)
